Pathway: Propanoate metabolism - Planococcus shixiaomingii
KEGG pathway pshx00640
Organism: Planococcus shixiaomingii (Prokaryotes > Bacteria > Bacilli > Planococcus)
Projected from a reference pathway through KEGG orthologs, so not all of it need apply to this organism.
Only part of this genome's gene assignments is listed here.
Class: Metabolism > Carbohydrate metabolism

Propanoyl-CoA metabolism, propanoyl-CoA => succinyl-CoA (module M00741, partly present)
Step 1: Propanoyl-CoA => (S)-Methylmalonyl-CoA. ATP + Propanoyl-CoA + HCO3- <=> ADP + Orthophosphate + (S)-Methylmalonyl-CoA (R01859, EC 6.4.1.3). Catalysed by propionyl-CoA carboxylase beta subunit: QWY21_08745.
Step 2: (S)-Methylmalonyl-CoA <=> (R)-Methylmalonyl-CoA. (R)-Methylmalonyl-CoA <=> (S)-Methylmalonyl-CoA (R02765, EC 5.1.99.1). Catalysed by methylmalonyl-CoA/ethylmalonyl-CoA epimerase: mce (QWY21_08740).
Step 3: (R)-Methylmalonyl-CoA <=> Succinyl-CoA (R00833, EC 5.4.99.2). Catalysed by methylmalonyl-CoA mutase: QWY21_08710, scpA (QWY21_08715).

Further reactions
* Propanoyl-CoA <=> Propenoyl-CoA. Electron-transferring flavoprotein + Propanoyl-CoA <=> Reduced electron-transferring flavoprotein + Propenoyl-CoA (R04432, EC 1.3.8.1). Catalysed by butyryl-CoA dehydrogenase: QWY21_15700.
* 3-Oxopropanoate => Acetyl-CoA. 3-Oxopropanoate + CoA + NAD+ <=> Acetyl-CoA + CO2 + NADH + H+ (R00705, EC 1.2.1.18, 1.2.1.27). Catalysed by malonate-semialdehyde dehydrogenase (acetylating) / methylmalonate-semialdehyde dehydrogenase: QWY21_17330.
* 3-Oxopropanoate => Acetyl-CoA. 3-Oxopropanoate + CoA + NADP+ <=> Acetyl-CoA + CO2 + NADPH + H+ (R00706, EC 1.2.1.18). Catalysed by malonate-semialdehyde dehydrogenase (acetylating) / methylmalonate-semialdehyde dehydrogenase: QWY21_17330.
* Oxaloacetate + Propanoyl-CoA <=> 2-Methylcitrate. 2-Methylcitrate + CoA <=> Propanoyl-CoA + Oxaloacetate + H2O (R00931, EC 2.3.3.5). Catalysed by 2-methylcitrate synthase: citZ (QWY21_07425).
* (Z)-But-2-ene-1,2,3-tricarboxylate <=> (2S,3R)-3-Hydroxybutane-1,2,3-tricarboxylate. (2S,3R)-3-Hydroxybutane-1,2,3-tricarboxylate <=> (Z)-But-2-ene-1,2,3-tricarboxylate + H2O (R04425, EC 4.2.1.99). Catalysed by aconitate hydratase A / 2-methylisocitrate dehydratase: acnA (QWY21_08885).
* (2S,3R)-3-Hydroxybutane-1,2,3-tricarboxylate <=> Succinate. (2S,3R)-3-Hydroxybutane-1,2,3-tricarboxylate <=> Pyruvate + Succinate (R00409, EC 4.1.3.30). Catalysed by isocitrate/methylisocitrate lyase: aceA (QWY21_14160).
* Propanoyl-CoA <=> Propionyladenylate. Propionyladenylate + CoA <=> AMP + Propanoyl-CoA (R00926, EC 6.2.1.1). Catalysed by acetyl-CoA synthetase: acsA (QWY21_07170), QWY21_07235.
* Propionyladenylate <=> Propanoate. ATP + Propanoate <=> Diphosphate + Propionyladenylate (R01354, EC 6.2.1.1). Catalysed by acetyl-CoA synthetase: acsA, QWY21_07235.
* Thiamin diphosphate + 2-Oxobutanoate => 2-(alpha-Hydroxypropyl)thiamine diphosphate. 2-Oxobutanoate + Thiamin diphosphate <=> 2-(alpha-Hydroxypropyl)thiamine diphosphate + CO2 (R10996, EC 1.2.4.4). Catalysed by 2-oxoisovalerate dehydrogenase E1 component subunit alpha: QWY21_08695; 2-oxoisovalerate dehydrogenase E1 component subunit beta: QWY21_08700.
* 2-(alpha-Hydroxypropyl)thiamine diphosphate + Enzyme N6-(lipoyl)lysine <=> Enzyme N6-(S-propyldihydrolipoyl)lysine + Thiamin diphosphate (R10997, EC 1.2.4.4). Catalysed by 2-oxoisovalerate dehydrogenase E1 component subunit alpha: QWY21_08695; 2-oxoisovalerate dehydrogenase E1 component subunit beta: QWY21_08700.
* Enzyme N6-(S-propyldihydrolipoyl)lysine => Enzyme N6-(dihydrolipoyl)lysine + Propanoyl-CoA. Propanoyl-CoA + Enzyme N6-(dihydrolipoyl)lysine <=> CoA + Enzyme N6-(S-propyldihydrolipoyl)lysine (R10998, EC 2.3.1.168). Catalysed by 2-oxoisovalerate dehydrogenase E2 component (dihydrolipoyl transacylase): QWY21_08705.
* Enzyme N6-(dihydrolipoyl)lysine => Enzyme N6-(lipoyl)lysine. Enzyme N6-(dihydrolipoyl)lysine + NAD+ <=> Enzyme N6-(lipoyl)lysine + NADH + H+ (R07618, EC 1.8.1.4). Catalysed by dihydrolipoyl dehydrogenase: lpdA (QWY21_08690), lpdA (QWY21_12155), lpdA (QWY21_13350).
* Acetyl-CoA => Malonyl-CoA. ATP + Acetyl-CoA + HCO3- <=> ADP + Orthophosphate + Malonyl-CoA (R00742, EC 6.4.1.2). Catalysed by acetyl-CoA carboxylase, biotin carboxylase subunit: accC (QWY21_08600), QWY21_13150; acetyl-CoA carboxylase carboxyl transferase subunit alpha: accA (QWY21_07405); acetyl-CoA carboxylase carboxyl transferase subunit beta: accD (QWY21_07400).
* (S)-Methylmalonate semialdehyde => Propanoyl-CoA. (S)-Methylmalonate semialdehyde + CoA + NAD+ <=> Propanoyl-CoA + CO2 + NADH + H+ (R00935, EC 1.2.1.27). Catalysed by malonate-semialdehyde dehydrogenase (acetylating) / methylmalonate-semialdehyde dehydrogenase: QWY21_17330.
* Succinate <=> Succinyl-CoA. ATP + Succinate + CoA <=> ADP + Orthophosphate + Succinyl-CoA (R00405, EC 6.2.1.5). Catalysed by succinyl-CoA synthetase alpha subunit: sucD (QWY21_12715); succinyl-CoA synthetase beta subunit: sucC (QWY21_12720).
* 2-Hydroxybutanoic acid <=> 2-Oxobutanoate. 2-Hydroxybutanoic acid + NAD+ <=> 2-Oxobutanoate + NADH + H+ (R01000, EC 1.1.1.27). Catalysed by L-lactate dehydrogenase: QWY21_10655.
* Glycerone phosphate => Methylglyoxal. Glycerone phosphate <=> Methylglyoxal + Orthophosphate (R01016, EC 4.2.3.3). Catalysed by methylglyoxal synthase: mgsA (QWY21_11810).
* (S)-Lactaldehyde <=> Methylglyoxal. (S)-Lactaldehyde + NADP+ <=> Methylglyoxal + NADPH + H+ (R02260, EC 1.1.1.283). Catalysed by methylglyoxal/glyoxal reductase: QWY21_05725, QWY21_18705.
